Oxidative phosphorylation in Litorimonas taeanensis

Class: Energy metabolism. Proteins placed by automatic annotation (unreviewed entries).

Member: cytochrome-c oxidase (EC 7.1.1.9). Genes: DES40_2071 (A0A420WEE7)
  4 Fe(II)-[cytochrome c] + O2 + 8 H(+)(in) = 4 Fe(III)-[cytochrome c] + 2 H2O + 4 H(+)(out) [RHEA:11436]
